Pathway: Lipoic acid metabolism - Sphingomonas paucimobilis
KEGG pathway spau00785
Organism: Sphingomonas paucimobilis (Prokaryotes > Bacteria > Alphaproteobacteria > Sphingomonas)
The steps and any description are KEGG's general ones. This genome's genes are matched to them by orthology.
Class: Metabolism > Metabolism of cofactors and vitamins

Pyruvate oxidation, pyruvate => acetyl-CoA (module M00307, complete in this genome)
Step 1: Pyruvate + Thiamin diphosphate => 2-(alpha-Hydroxyethyl)thiamine diphosphate. Pyruvate + Thiamin diphosphate <=> 2-(alpha-Hydroxyethyl)thiamine diphosphate + CO2 (R00014, EC 1.2.4.1). Catalysed by pyruvate dehydrogenase E1 component subunit alpha: pdhA (DRN02_004285); pyruvate dehydrogenase E1 component subunit beta: DRN02_004280.
Step 2: 2-(alpha-Hydroxyethyl)thiamine diphosphate + Enzyme N6-(lipoyl)lysine <=> [Dihydrolipoyllysine-residue acetyltransferase] S-acetyldihydrolipoyllysine + Thiamin diphosphate (R03270, EC 1.2.4.1). Catalysed by pyruvate dehydrogenase E1 component subunit alpha: pdhA; pyruvate dehydrogenase E1 component subunit beta: DRN02_004280.
Step 3: [Dihydrolipoyllysine-residue acetyltransferase] S-acetyldihydrolipoyllysine => Acetyl-CoA + Enzyme N6-(dihydrolipoyl)lysine. Acetyl-CoA + Enzyme N6-(dihydrolipoyl)lysine <=> CoA + [Dihydrolipoyllysine-residue acetyltransferase] S-acetyldihydrolipoyllysine (R02569, EC 2.3.1.12). Catalysed by pyruvate dehydrogenase E2 component (dihydrolipoyllysine-residue acetyltransferase): DRN02_008220.
- Alternative to steps 1-3: Pyruvate => Acetyl-CoA. Pyruvate + CoA + NAD+ <=> Acetyl-CoA + CO2 + NADH + H+ (R00209, EC 1.2.1.104). Catalysed by pyruvate dehydrogenase E1 component subunit alpha: pdhA; pyruvate dehydrogenase E1 component subunit beta: DRN02_004280; dihydrolipoyl dehydrogenase: lpdA (DRN02_008205), lpdA (DRN02_016265); pyruvate dehydrogenase E2 component (dihydrolipoyllysine-residue acetyltransferase): DRN02_008220.
Step 4: Enzyme N6-(dihydrolipoyl)lysine <=> Enzyme N6-(lipoyl)lysine. Enzyme N6-(dihydrolipoyl)lysine + NAD+ <=> Enzyme N6-(lipoyl)lysine + NADH + H+ (R07618, EC 1.8.1.4). Catalysed by dihydrolipoyl dehydrogenase: lpdA.

Lipoic acid biosynthesis, plants and bacteria, octanoyl-ACP => dihydrolipoyl-E2/H (module M00881, complete in this genome)
Step 1: Octanoyl-[acp] => [Lipoyl-carrier protein E2]-N6-octanoyl-L-lysine. Octanoyl-[acp] + Lipoyl-carrier protein E2 <=> [Lipoyl-carrier protein E2]-N6-octanoyl-L-lysine + Acyl-carrier protein (R12427, EC 2.3.1.181). Catalysed by lipoyl(octanoyl) transferase: lipB (DRN02_016550).
Step 2: [Lipoyl-carrier protein E2]-N6-octanoyl-L-lysine => Enzyme N6-(dihydrolipoyl)lysine. [Lipoyl-carrier protein E2]-N6-octanoyl-L-lysine + [Fe-S] cluster scaffold protein carrying a [4Fe-4S]2+ cluster + 2 S-Adenosyl-L-methionine + 2 Reduced [2Fe-2S] ferredoxin + 8 H+ <=> Enzyme N6-(dihydrolipoyl)lysine + [Fe-S] cluster scaffold protein + 2 Hydrogen sulfide + 4 Fe2+ + 2 L-Methionine + 2 5'-Deoxyadenosine + 2 Oxidized [2Fe-2S] ferredoxin (R12423, EC 2.8.1.8). Catalysed by lipoyl synthase: lipA (DRN02_003475).
Step 3: From the substrate of step 1: Octanoyl-[acp] => [Glycine cleavage system H]-N6-octanoyl-L-lysine. Octanoyl-[acp] + Glycine cleavage system H <=> [Glycine cleavage system H]-N6-octanoyl-L-lysine + Acyl-carrier protein (R12428, EC 2.3.1.181). Catalysed by lipoyl(octanoyl) transferase: lipB.
Step 4: [Glycine cleavage system H]-N6-octanoyl-L-lysine => Dihydrolipoylprotein. [Glycine cleavage system H]-N6-octanoyl-L-lysine + [Fe-S] cluster scaffold protein carrying a [4Fe-4S]2+ cluster + 2 S-Adenosyl-L-methionine + 2 Reduced [2Fe-2S] ferredoxin + 8 H+ <=> Dihydrolipoylprotein + [Fe-S] cluster scaffold protein + 2 Hydrogen sulfide + 4 Fe2+ + 2 L-Methionine + 2 5'-Deoxyadenosine + 2 Oxidized [2Fe-2S] ferredoxin (R12424, EC 2.8.1.8). Catalysed by lipoyl synthase: lipA.

Glycine cleavage system (module M00621, complete in this genome)
Step 1: Glycine + Lipoylprotein <=> [Protein]-S8-aminomethyldihydrolipoyllysine + CO2 (R03425, EC 1.4.4.2). Catalysed by glycine cleavage system P protein (glycine dehydrogenase) subunit 1: DRN02_008570; glycine cleavage system P protein (glycine dehydrogenase) subunit 2: DRN02_008565.
Step 2: [Protein]-S8-aminomethyldihydrolipoyllysine + Tetrahydrofolate <=> Dihydrolipoylprotein + 5,10-Methylenetetrahydrofolate + Ammonia (R04125, EC 2.1.2.10). Catalysed by glycine cleavage system T protein (aminomethyltransferase): gcvT (DRN02_008585).
Step 3: Dihydrolipoylprotein <=> Lipoylprotein. Dihydrolipoylprotein + NAD+ <=> Lipoylprotein + NADH + H+ (R03815, EC 1.8.1.4). Catalysed by dihydrolipoyl dehydrogenase: lpdA.
Step 4: From the substrate of step 2: Glycine + Tetrahydrofolate => Ammonia + 5,10-Methylenetetrahydrofolate. Glycine + Tetrahydrofolate + NAD+ <=> 5,10-Methylenetetrahydrofolate + Ammonia + CO2 + NADH + H+ (R01221, EC 1.4.1.27). Catalysed by glycine cleavage system P protein (glycine dehydrogenase) subunit 1: DRN02_008570; glycine cleavage system P protein (glycine dehydrogenase) subunit 2: DRN02_008565; dihydrolipoyl dehydrogenase: lpdA; glycine cleavage system T protein (aminomethyltransferase): gcvT; glycine cleavage system H protein: gcvH (DRN02_008580).

Further reactions
- Links Enzyme N6-(dihydrolipoyl)lysine + 2-Methylpropanoyl-CoA and [Dihydrolipoyllysine-residue (2-methylpropanoyl)transferase] S-(2-methylpropanoyl)dihydrolipoyllysine. 2-Methylpropanoyl-CoA + Enzyme N6-(dihydrolipoyl)lysine <=> CoA + [Dihydrolipoyllysine-residue (2-methylpropanoyl)transferase] S-(2-methylpropanoyl)dihydrolipoyllysine (R02662, EC 2.3.1.168). Catalysed by 2-oxoisovalerate dehydrogenase E2 component (dihydrolipoyl transacylase): DRN02_015650.
- Links Enzyme N6-(dihydrolipoyl)lysine + (S)-2-Methylbutanoyl-CoA and [Dihydrolipoyllysine-residue (2-methylpropanoyl)transferase] S-(2-methylbutanoyl)dihydrolipoyllysine. (S)-2-Methylbutanoyl-CoA + Enzyme N6-(dihydrolipoyl)lysine <=> CoA + [Dihydrolipoyllysine-residue (2-methylpropanoyl)transferase] S-(2-methylbutanoyl)dihydrolipoyllysine (R03174, EC 2.3.1.168). Catalysed by 2-oxoisovalerate dehydrogenase E2 component (dihydrolipoyl transacylase): DRN02_015650.
- Links Enzyme N6-(dihydrolipoyl)lysine + 3-Methylbutanoyl-CoA and [Dihydrolipoyllysine-residue (2-methylpropanoyl)transferase] S-(3-methylbutanoyl)dihydrolipoyllysine. 3-Methylbutanoyl-CoA + Enzyme N6-(dihydrolipoyl)lysine <=> CoA + [Dihydrolipoyllysine-residue (2-methylpropanoyl)transferase] S-(3-methylbutanoyl)dihydrolipoyllysine (R04097, EC 2.3.1.168). Catalysed by 2-oxoisovalerate dehydrogenase E2 component (dihydrolipoyl transacylase): DRN02_015650.
- 2-Oxoglutarate + Thiamin diphosphate => 3-Carboxy-1-hydroxypropyl-ThPP. 2-Oxoglutarate + Thiamin diphosphate <=> 3-Carboxy-1-hydroxypropyl-ThPP + CO2 (R00621, EC 1.2.4.2). Catalysed by 2-oxoglutarate dehydrogenase E1 component: DRN02_016255.
- 3-Carboxy-1-hydroxypropyl-ThPP + Enzyme N6-(lipoyl)lysine <=> [Dihydrolipoyllysine-residue succinyltransferase] S-succinyldihydrolipoyllysine + Thiamin diphosphate (R03316, EC 1.2.4.2). Catalysed by 2-oxoglutarate dehydrogenase E1 component: DRN02_016255.
- Links Thiamin diphosphate + 3-Methyl-2-oxobutanoic acid and 2-Methyl-1-hydroxypropyl-ThPP. 3-Methyl-2-oxobutanoic acid + Thiamin diphosphate <=> 2-Methyl-1-hydroxypropyl-ThPP + CO2 (R07599, EC 1.2.4.4). Catalysed by 2-oxoisovalerate dehydrogenase E1 component subunit alpha: DRN02_015640; 2-oxoisovalerate dehydrogenase E1 component subunit beta: DRN02_015645.
- Links 2-Methyl-1-hydroxypropyl-ThPP + Enzyme N6-(lipoyl)lysine and Thiamin diphosphate + [Dihydrolipoyllysine-residue (2-methylpropanoyl)transferase] S-(2-methylpropanoyl)dihydrolipoyllysine. 2-Methyl-1-hydroxypropyl-ThPP + Enzyme N6-(lipoyl)lysine <=> [Dihydrolipoyllysine-residue (2-methylpropanoyl)transferase] S-(2-methylpropanoyl)dihydrolipoyllysine + Thiamin diphosphate (R07600, EC 1.2.4.4). Catalysed by 2-oxoisovalerate dehydrogenase E1 component subunit alpha: DRN02_015640; 2-oxoisovalerate dehydrogenase E1 component subunit beta: DRN02_015645.
- Links Thiamin diphosphate + 4-Methyl-2-oxopentanoate and 3-Methyl-1-hydroxybutyl-ThPP. 4-Methyl-2-oxopentanoate + Thiamin diphosphate <=> 3-Methyl-1-hydroxybutyl-ThPP + CO2 (R07601, EC 1.2.4.4). Catalysed by 2-oxoisovalerate dehydrogenase E1 component subunit alpha: DRN02_015640; 2-oxoisovalerate dehydrogenase E1 component subunit beta: DRN02_015645.
- Links 3-Methyl-1-hydroxybutyl-ThPP + Enzyme N6-(lipoyl)lysine and Thiamin diphosphate + [Dihydrolipoyllysine-residue (2-methylpropanoyl)transferase] S-(3-methylbutanoyl)dihydrolipoyllysine. 3-Methyl-1-hydroxybutyl-ThPP + Enzyme N6-(lipoyl)lysine <=> [Dihydrolipoyllysine-residue (2-methylpropanoyl)transferase] S-(3-methylbutanoyl)dihydrolipoyllysine + Thiamin diphosphate (R07602, EC 1.2.4.4). Catalysed by 2-oxoisovalerate dehydrogenase E1 component subunit alpha: DRN02_015640; 2-oxoisovalerate dehydrogenase E1 component subunit beta: DRN02_015645.
- Links Thiamin diphosphate + (S)-3-Methyl-2-oxopentanoic acid and 2-Methyl-1-hydroxybutyl-ThPP. (S)-3-Methyl-2-oxopentanoic acid + Thiamin diphosphate <=> 2-Methyl-1-hydroxybutyl-ThPP + CO2 (R07603, EC 1.2.4.4). Catalysed by 2-oxoisovalerate dehydrogenase E1 component subunit alpha: DRN02_015640; 2-oxoisovalerate dehydrogenase E1 component subunit beta: DRN02_015645.
- Links 2-Methyl-1-hydroxybutyl-ThPP + Enzyme N6-(lipoyl)lysine and Thiamin diphosphate + [Dihydrolipoyllysine-residue (2-methylpropanoyl)transferase] S-(2-methylbutanoyl)dihydrolipoyllysine. 2-Methyl-1-hydroxybutyl-ThPP + Enzyme N6-(lipoyl)lysine <=> [Dihydrolipoyllysine-residue (2-methylpropanoyl)transferase] S-(2-methylbutanoyl)dihydrolipoyllysine + Thiamin diphosphate (R07604, EC 1.2.4.4). Catalysed by 2-oxoisovalerate dehydrogenase E1 component subunit alpha: DRN02_015640; 2-oxoisovalerate dehydrogenase E1 component subunit beta: DRN02_015645.
- [Dihydrolipoyllysine-residue succinyltransferase] S-glutaryldihydrolipoyllysine => Enzyme N6-(dihydrolipoyl)lysine + Glutaryl-CoA. Glutaryl-CoA + Enzyme N6-(dihydrolipoyl)lysine <=> CoA + [Dihydrolipoyllysine-residue succinyltransferase] S-glutaryldihydrolipoyllysine (R02571, EC 2.3.1.61). Catalysed by 2-oxoglutarate dehydrogenase E2 component (dihydrolipoamide succinyltransferase): odhB (DRN02_016260).
- [Dihydrolipoyllysine-residue succinyltransferase] S-succinyldihydrolipoyllysine => Succinyl-CoA + Enzyme N6-(dihydrolipoyl)lysine. Succinyl-CoA + Enzyme N6-(dihydrolipoyl)lysine <=> CoA + [Dihydrolipoyllysine-residue succinyltransferase] S-succinyldihydrolipoyllysine (R02570, EC 2.3.1.61). Catalysed by 2-oxoglutarate dehydrogenase E2 component (dihydrolipoamide succinyltransferase): odhB.

Modules complete in this genome
- Glycine cleavage system (M00621)
- Pyruvate oxidation, pyruvate => acetyl-CoA (M00307)
- Lipoic acid biosynthesis, plants and bacteria, octanoyl-ACP => dihydrolipoyl-E2/H (M00881)
